SCARA5
Organism: Sus scrofa

Ligands in cell-cell communication lists:
- FTH1 (Ferritin heavy chain): listed by ConnectomeDB2025; inferred from the human pair; PMID 32907880
- FTL (Ferritin light chain (Fragment)): listed by ConnectomeDB2025; inferred from the human pair; PMID 32907880
- HMGB1 (High mobility group protein B1): listed by ConnectomeDB2025; inferred from the human pair; PMID 27647835
- VWF (von Willebrand factor (Fragment)): listed by ConnectomeDB2025; inferred from the human pair; PMID 31126000